One subsystem of EMBL GEMs Halomonas elongata HEK1, a genome-scale metabolic model of Halomonas elongata HEK1: 9 reactions and 5 genes.
The model file names no subsystems; reactions are grouped by the subsystem or pathway that their identifiers have in BiGG, VMH, KEGG or MetaCyc, so a group may be only a fragment of its pathway.

- H+ + NADH + O2 + Benzoate → NAD+ + Cis-1,2-Dihydroxycyclohexa-3,5-diene-1-carboxylate in the cytosol. Benzoate 1,2-dioxygenase (EC 1.14.12.10), no gene assigned.
- NAD+ + Cis-1,2-Dihydroxycyclohexa-3,5-diene-1-carboxylate → CO2 + NADH + Catechol in the cytosol. 1,2-dihydrodihydroxybenzoate dehydrogenase (EC 1.3.1.25), encoded by WP_065241619.1.
- H2O + NAD+ + Vanillin → 2 H+ + NADH + Vanillate in the cytosol. VanillinNAD oxidoreductase (EC 1.2.1.67), encoded by WP_065241627.1.
- H+ + NADH + O2 + Vanillate → Formaldehyde + H2O + NAD+ + 3,4-Dihydroxybenzoate in the cytosol. Vanillateoxygen oxidoreductase  demethylating (EC 1.14.13.82), no gene assigned.
- O2 + 3,4-Dihydroxybenzoate → 2 H+ + Cis,cis-Butadiene-1,2,4-tricarboxylate in the cytosol. Protocatechuate 3 4 dioxygenase (EC 1.13.11.3), encoded by WP_041602201.1 and WP_082995282.1.
- H+ + Cis,cis-Butadiene-1,2,4-tricarboxylate → 4-Carboxymuconolactone in the cytosol. MUCCY kt (EC 5.5.1.2), no gene assigned.
- H+ + 4-Carboxymuconolactone → CO2 + 5-Oxo-4,5-dihydrofuran-2-acetate in the cytosol. 4CMLCL kt (EC 4.1.1.44), no gene assigned.
- H2O + 5-Oxo-4,5-dihydrofuran-2-acetate → H+ + 3-Oxoadipate in the cytosol. 3-oxoadipate enol-lactone hydrolase (EC 3.1.1.24), encoded by WP_065241636.1.
- Succinyl-CoA + 3-Oxoadipate → 3-Oxoadipyl-CoA + Succinate in the cytosol. 3-oxoadipate CoA-transferase (EC 2.8.3.6), no gene assigned.

Genes: WP_065241619.1, WP_065241636.1, WP_041602201.1, WP_082995282.1, WP_065241627.1

Subsystem: Aromatic Compounds Degradation, B Ketoadipate pathway